One subsystem of EMBL GEMs Mobilicoccus pelagius NBRC 104925, a genome-scale metabolic model of Mobilicoccus pelagius NBRC 104925: 4 reactions and 5 genes.
The model file names no subsystems; reactions are grouped by the subsystem or pathway that their identifiers have in BiGG, VMH, KEGG or MetaCyc, so a group may be only a fragment of its pathway.

reaction | equation | compartment | EC | gene rule | PMID
Hydroxyacylglutathione hydrolase | H2O + (R)-S-Lactoylglutathione -> Reduced glutathione + H+ + D-Lactate | cytosol | 3.1.2.6 | WP_009482328.1 or WP_009483009.1 | -
Lacaldehyde reductase (R-propane-1,2-diol forming) | H+ + D-Lactaldehyde + Nicotinamide adenine dinucleotide - reduced <-> (R)-Propane-1,2-diol + Nicotinamide adenine dinucleotide | cytosol | 1.1.1.77 | - | -
Methylglyoxal synthase | Dihydroxyacetone phosphate -> Methylglyoxal + Phosphate | cytosol | 4.2.3.3 | WP_009483681.1 (can also be spontaneous) | -
Aldose reductase (methylglyoxal) | H+ + Methylglyoxal + Nicotinamide adenine dinucleotide phosphate - reduced -> Acetol + Nicotinamide adenine dinucleotide phosphate | cytosol | 1.1.1.- | WP_009480850.1 or WP_009760497.1 | -

Genes: WP_009480850.1, WP_009760497.1, WP_009482328.1, WP_009483009.1, WP_009483681.1

Subsystem: Methylglyoxal Metabolism